Molybdopterin biosynthesis in Strongylocentrotus purpuratus

Class: Cofactor biosynthesis. Proteins placed by automatic annotation (unreviewed entries).

Member: molybdopterin synthase (EC 2.8.1.12). Genes: LOC578193 (A0A7M7NAG5)
  2 [molybdopterin-synthase sulfur-carrier protein]-C-terminal-Gly-aminoethanethioate + cyclic pyranopterin phosphate + H2O = molybdopterin + 2 [molybdopterin-synthase sulfur-carrier protein]-C-terminal Gly-Gly + 2 H(+) [RHEA:26333]
Member: molybdopterin molybdotransferase (EC 2.10.1.1); molybdopterin adenylyltransferase (EC 2.7.7.75). Genes: LOC764940 (A0A7M7PS92), LOC115929592 (A0A7M7T5A7)
  adenylyl-molybdopterin + molybdate = Mo-molybdopterin + AMP + H(+) [RHEA:35047]
  molybdopterin + ATP + H(+) = adenylyl-molybdopterin + diphosphate [RHEA:31331]
Member: cyclic pyranopterin monophosphate synthase (EC 4.6.1.17); GTP 3',8-cyclase (EC 4.1.99.22). Genes: LOC578700 (A0A7M7T4Y1)
  (8S)-3',8-cyclo-7,8-dihydroguanosine 5'-triphosphate = cyclic pyranopterin phosphate + diphosphate [RHEA:49580]
  GTP + AH2 + S-adenosyl-L-methionine = (8S)-3',8-cyclo-7,8-dihydroguanosine 5'-triphosphate + 5'-deoxyadenosine + L-methionine + A + H(+) [RHEA:49576]
Other members. Genes: LOC115929592 (A0A7M7PQG0)
